Organism: Erythrobacter insulae. Proteins placed by automatic annotation (unreviewed entries).

Sub-pathway: (S)-malate from isocitrate
Step 2 of 2: malate synthase (EC 2.3.3.9). Genes: glcB (FGU71_10155, A0A547PDG6)
  glyoxylate + acetyl-CoA + H2O = (S)-malate + CoA + H(+) [RHEA:18181]

Pathway: glyoxylate cycle (carbohydrate metabolism) in Erythrobacter insulae.
